Heparin biosynthesis in Neogobius melanostomus

Class: Glycan metabolism. Proteins placed by automatic annotation (unreviewed entries).

Member: heparosan-N-sulfate-glucuronate 5-epimerase (EC 5.1.3.17). Genes: ENSNMLG00000019484.1 (A0A8C6WTS0)
  [heparosan-N-sulfate](n) = [heparan-N-sulfate](n) [RHEA:20197]
Member: [heparan sulfate]-glucosamine N-sulfotransferase (EC 2.8.2.8). Genes: ENSNMLG00000021019.1 (A0A8C6UGU1)
  alpha-D-glucosaminyl-[heparan sulfate](n) + 3'-phosphoadenylyl sulfate = N-sulfo-alpha-D-glucosaminyl-[heparan sulfate](n) + adenosine 3',5'-bisphosphate + 2 H(+) [RHEA:21980]
Other members. Genes: ENSNMLG00000017644.1 (A0A8C6TV32)
